Organism: Niallia taxi. Proteins placed by automatic annotation (unreviewed entries).

Sub-pathway: L-glutamate from L-proline
Step 1 of 2: proline dehydrogenase (EC 1.5.5.2). Genes: EM808_02755 (A0A437KH65)
  L-proline + a quinone = (S)-1-pyrroline-5-carboxylate + a quinol + H(+) [RHEA:23784]

Pathway: L-proline degradation into L-glutamate (amino-acid degradation) in Niallia taxi.
